# Tp57577_TGAC_v2_gene17993 targets (part 2 of 2)

Organism: Trifolium pratense
Source: PlantRegMap
Method: promoter scan with the factor's binding motif, no further support

Genes with the motif in their promoter, continued:
Tp57577_TGAC_v2_gene2875 Tp57577_TGAC_v2_gene28762 Tp57577_TGAC_v2_gene28763 Tp57577_TGAC_v2_gene28784 Tp57577_TGAC_v2_gene28820 Tp57577_TGAC_v2_gene28848 Tp57577_TGAC_v2_gene28869 Tp57577_TGAC_v2_gene28886 Tp57577_TGAC_v2_gene28918 Tp57577_TGAC_v2_gene28962 Tp57577_TGAC_v2_gene28986 Tp57577_TGAC_v2_gene28988 Tp57577_TGAC_v2_gene2900 Tp57577_TGAC_v2_gene29077 Tp57577_TGAC_v2_gene2908 Tp57577_TGAC_v2_gene29081 Tp57577_TGAC_v2_gene29146 Tp57577_TGAC_v2_gene29184 Tp57577_TGAC_v2_gene29189 Tp57577_TGAC_v2_gene29197 Tp57577_TGAC_v2_gene292 Tp57577_TGAC_v2_gene29228 Tp57577_TGAC_v2_gene29232 Tp57577_TGAC_v2_gene29284 Tp57577_TGAC_v2_gene29292
Tp57577_TGAC_v2_gene29299 Tp57577_TGAC_v2_gene29303 Tp57577_TGAC_v2_gene29317 Tp57577_TGAC_v2_gene29337 Tp57577_TGAC_v2_gene29348 Tp57577_TGAC_v2_gene29366 Tp57577_TGAC_v2_gene29449 Tp57577_TGAC_v2_gene29461 Tp57577_TGAC_v2_gene29465 Tp57577_TGAC_v2_gene2949 Tp57577_TGAC_v2_gene2950 Tp57577_TGAC_v2_gene29517 Tp57577_TGAC_v2_gene29536 Tp57577_TGAC_v2_gene29555 Tp57577_TGAC_v2_gene29622 Tp57577_TGAC_v2_gene29623 Tp57577_TGAC_v2_gene29624 Tp57577_TGAC_v2_gene29649 Tp57577_TGAC_v2_gene29684 Tp57577_TGAC_v2_gene29696 Tp57577_TGAC_v2_gene29719 Tp57577_TGAC_v2_gene29720 Tp57577_TGAC_v2_gene29797 Tp57577_TGAC_v2_gene29804 Tp57577_TGAC_v2_gene29806
Tp57577_TGAC_v2_gene29823 Tp57577_TGAC_v2_gene29841 Tp57577_TGAC_v2_gene29842 Tp57577_TGAC_v2_gene29871 Tp57577_TGAC_v2_gene29887 Tp57577_TGAC_v2_gene29891 Tp57577_TGAC_v2_gene29895 Tp57577_TGAC_v2_gene29930 Tp57577_TGAC_v2_gene29931 Tp57577_TGAC_v2_gene29941 Tp57577_TGAC_v2_gene29961 Tp57577_TGAC_v2_gene29988 Tp57577_TGAC_v2_gene30018 Tp57577_TGAC_v2_gene30023 Tp57577_TGAC_v2_gene30026 Tp57577_TGAC_v2_gene30089 Tp57577_TGAC_v2_gene30151 Tp57577_TGAC_v2_gene30181 Tp57577_TGAC_v2_gene30202 Tp57577_TGAC_v2_gene30215 Tp57577_TGAC_v2_gene30226 Tp57577_TGAC_v2_gene30242 Tp57577_TGAC_v2_gene30252 Tp57577_TGAC_v2_gene30255 Tp57577_TGAC_v2_gene3027
Tp57577_TGAC_v2_gene30298 Tp57577_TGAC_v2_gene30356 Tp57577_TGAC_v2_gene30388 Tp57577_TGAC_v2_gene30400 Tp57577_TGAC_v2_gene30408 Tp57577_TGAC_v2_gene30446 Tp57577_TGAC_v2_gene30471 Tp57577_TGAC_v2_gene30501 Tp57577_TGAC_v2_gene30563 Tp57577_TGAC_v2_gene30584 Tp57577_TGAC_v2_gene30616 Tp57577_TGAC_v2_gene30661 Tp57577_TGAC_v2_gene30675 Tp57577_TGAC_v2_gene30692 Tp57577_TGAC_v2_gene30716 Tp57577_TGAC_v2_gene30719 Tp57577_TGAC_v2_gene30726 Tp57577_TGAC_v2_gene30730 Tp57577_TGAC_v2_gene30757 Tp57577_TGAC_v2_gene30766 Tp57577_TGAC_v2_gene30798 Tp57577_TGAC_v2_gene30849 Tp57577_TGAC_v2_gene30861 Tp57577_TGAC_v2_gene30883 Tp57577_TGAC_v2_gene30940
Tp57577_TGAC_v2_gene3096 Tp57577_TGAC_v2_gene30963 Tp57577_TGAC_v2_gene30979 Tp57577_TGAC_v2_gene30986 Tp57577_TGAC_v2_gene30999 Tp57577_TGAC_v2_gene310 Tp57577_TGAC_v2_gene31001 Tp57577_TGAC_v2_gene31011 Tp57577_TGAC_v2_gene31014 Tp57577_TGAC_v2_gene31021 Tp57577_TGAC_v2_gene31072 Tp57577_TGAC_v2_gene31085 Tp57577_TGAC_v2_gene31087 Tp57577_TGAC_v2_gene31088 Tp57577_TGAC_v2_gene31096 Tp57577_TGAC_v2_gene31097 Tp57577_TGAC_v2_gene31115 Tp57577_TGAC_v2_gene31121 Tp57577_TGAC_v2_gene31124 Tp57577_TGAC_v2_gene31168 Tp57577_TGAC_v2_gene31176 Tp57577_TGAC_v2_gene31177 Tp57577_TGAC_v2_gene31209 Tp57577_TGAC_v2_gene3122 Tp57577_TGAC_v2_gene31254
Tp57577_TGAC_v2_gene31263 Tp57577_TGAC_v2_gene31298 Tp57577_TGAC_v2_gene31341 Tp57577_TGAC_v2_gene31344 Tp57577_TGAC_v2_gene31353 Tp57577_TGAC_v2_gene31437 Tp57577_TGAC_v2_gene31461 Tp57577_TGAC_v2_gene31499 Tp57577_TGAC_v2_gene31503 Tp57577_TGAC_v2_gene31512 Tp57577_TGAC_v2_gene31528 Tp57577_TGAC_v2_gene31568 Tp57577_TGAC_v2_gene31570 Tp57577_TGAC_v2_gene31580 Tp57577_TGAC_v2_gene31585 Tp57577_TGAC_v2_gene31626 Tp57577_TGAC_v2_gene31629 Tp57577_TGAC_v2_gene3164 Tp57577_TGAC_v2_gene31642 Tp57577_TGAC_v2_gene31673 Tp57577_TGAC_v2_gene31678 Tp57577_TGAC_v2_gene31729 Tp57577_TGAC_v2_gene31742 Tp57577_TGAC_v2_gene31753 Tp57577_TGAC_v2_gene31769
Tp57577_TGAC_v2_gene31776 Tp57577_TGAC_v2_gene31780 Tp57577_TGAC_v2_gene31800 Tp57577_TGAC_v2_gene31813 Tp57577_TGAC_v2_gene31846 Tp57577_TGAC_v2_gene31904 Tp57577_TGAC_v2_gene31961 Tp57577_TGAC_v2_gene31995 Tp57577_TGAC_v2_gene32005 Tp57577_TGAC_v2_gene32070 Tp57577_TGAC_v2_gene32088 Tp57577_TGAC_v2_gene32093 Tp57577_TGAC_v2_gene32130 Tp57577_TGAC_v2_gene32156 Tp57577_TGAC_v2_gene32167 Tp57577_TGAC_v2_gene32176 Tp57577_TGAC_v2_gene32221 Tp57577_TGAC_v2_gene32225 Tp57577_TGAC_v2_gene32226 Tp57577_TGAC_v2_gene32258 Tp57577_TGAC_v2_gene32261 Tp57577_TGAC_v2_gene32276 Tp57577_TGAC_v2_gene32289 Tp57577_TGAC_v2_gene32296 Tp57577_TGAC_v2_gene32315
Tp57577_TGAC_v2_gene32335 Tp57577_TGAC_v2_gene32340 Tp57577_TGAC_v2_gene32348 Tp57577_TGAC_v2_gene32368 Tp57577_TGAC_v2_gene32380 Tp57577_TGAC_v2_gene32382 Tp57577_TGAC_v2_gene32506 Tp57577_TGAC_v2_gene32525 Tp57577_TGAC_v2_gene3255 Tp57577_TGAC_v2_gene326 Tp57577_TGAC_v2_gene32611 Tp57577_TGAC_v2_gene32624 Tp57577_TGAC_v2_gene32629 Tp57577_TGAC_v2_gene32653 Tp57577_TGAC_v2_gene32743 Tp57577_TGAC_v2_gene32750 Tp57577_TGAC_v2_gene32845 Tp57577_TGAC_v2_gene32850 Tp57577_TGAC_v2_gene32886 Tp57577_TGAC_v2_gene32894 Tp57577_TGAC_v2_gene32898 Tp57577_TGAC_v2_gene32912 Tp57577_TGAC_v2_gene32931 Tp57577_TGAC_v2_gene32953 Tp57577_TGAC_v2_gene32966
Tp57577_TGAC_v2_gene32967 Tp57577_TGAC_v2_gene3297 Tp57577_TGAC_v2_gene32984 Tp57577_TGAC_v2_gene33 Tp57577_TGAC_v2_gene33003 Tp57577_TGAC_v2_gene33004 Tp57577_TGAC_v2_gene33018 Tp57577_TGAC_v2_gene3303 Tp57577_TGAC_v2_gene33035 Tp57577_TGAC_v2_gene33038 Tp57577_TGAC_v2_gene33045 Tp57577_TGAC_v2_gene33086 Tp57577_TGAC_v2_gene33099 Tp57577_TGAC_v2_gene33106 Tp57577_TGAC_v2_gene33130 Tp57577_TGAC_v2_gene33149 Tp57577_TGAC_v2_gene33174 Tp57577_TGAC_v2_gene33179 Tp57577_TGAC_v2_gene33197 Tp57577_TGAC_v2_gene33233 Tp57577_TGAC_v2_gene33246 Tp57577_TGAC_v2_gene33295 Tp57577_TGAC_v2_gene33340 Tp57577_TGAC_v2_gene33348 Tp57577_TGAC_v2_gene33352
Tp57577_TGAC_v2_gene334 Tp57577_TGAC_v2_gene33413 Tp57577_TGAC_v2_gene33430 Tp57577_TGAC_v2_gene33509 Tp57577_TGAC_v2_gene33562 Tp57577_TGAC_v2_gene3357 Tp57577_TGAC_v2_gene33574 Tp57577_TGAC_v2_gene33575 Tp57577_TGAC_v2_gene33594 Tp57577_TGAC_v2_gene33602 Tp57577_TGAC_v2_gene33633 Tp57577_TGAC_v2_gene3364 Tp57577_TGAC_v2_gene33652 Tp57577_TGAC_v2_gene33705 Tp57577_TGAC_v2_gene33715 Tp57577_TGAC_v2_gene33717 Tp57577_TGAC_v2_gene3373 Tp57577_TGAC_v2_gene33740 Tp57577_TGAC_v2_gene33763 Tp57577_TGAC_v2_gene33773 Tp57577_TGAC_v2_gene33779 Tp57577_TGAC_v2_gene33796 Tp57577_TGAC_v2_gene33802 Tp57577_TGAC_v2_gene33809 Tp57577_TGAC_v2_gene33825
Tp57577_TGAC_v2_gene33893 Tp57577_TGAC_v2_gene33898 Tp57577_TGAC_v2_gene33907 Tp57577_TGAC_v2_gene33910 Tp57577_TGAC_v2_gene33982 Tp57577_TGAC_v2_gene3400 Tp57577_TGAC_v2_gene34055 Tp57577_TGAC_v2_gene34068 Tp57577_TGAC_v2_gene34075 Tp57577_TGAC_v2_gene34088 Tp57577_TGAC_v2_gene34105 Tp57577_TGAC_v2_gene34116 Tp57577_TGAC_v2_gene34132 Tp57577_TGAC_v2_gene34169 Tp57577_TGAC_v2_gene3417 Tp57577_TGAC_v2_gene34211 Tp57577_TGAC_v2_gene34233 Tp57577_TGAC_v2_gene34315 Tp57577_TGAC_v2_gene34335 Tp57577_TGAC_v2_gene34364 Tp57577_TGAC_v2_gene34397 Tp57577_TGAC_v2_gene34418 Tp57577_TGAC_v2_gene34461 Tp57577_TGAC_v2_gene34474 Tp57577_TGAC_v2_gene3448
Tp57577_TGAC_v2_gene34485 Tp57577_TGAC_v2_gene34491 Tp57577_TGAC_v2_gene34531 Tp57577_TGAC_v2_gene34535 Tp57577_TGAC_v2_gene34552 Tp57577_TGAC_v2_gene34570 Tp57577_TGAC_v2_gene34668 Tp57577_TGAC_v2_gene34720 Tp57577_TGAC_v2_gene34723 Tp57577_TGAC_v2_gene34728 Tp57577_TGAC_v2_gene34735 Tp57577_TGAC_v2_gene34770 Tp57577_TGAC_v2_gene34771 Tp57577_TGAC_v2_gene34776 Tp57577_TGAC_v2_gene34779 Tp57577_TGAC_v2_gene34799 Tp57577_TGAC_v2_gene34806 Tp57577_TGAC_v2_gene34826 Tp57577_TGAC_v2_gene34827 Tp57577_TGAC_v2_gene3485 Tp57577_TGAC_v2_gene34860 Tp57577_TGAC_v2_gene34880 Tp57577_TGAC_v2_gene34891 Tp57577_TGAC_v2_gene34928 Tp57577_TGAC_v2_gene34954
Tp57577_TGAC_v2_gene34957 Tp57577_TGAC_v2_gene34969 Tp57577_TGAC_v2_gene34974 Tp57577_TGAC_v2_gene34988 Tp57577_TGAC_v2_gene34991 Tp57577_TGAC_v2_gene35017 Tp57577_TGAC_v2_gene35045 Tp57577_TGAC_v2_gene35065 Tp57577_TGAC_v2_gene35090 Tp57577_TGAC_v2_gene35091 Tp57577_TGAC_v2_gene35095 Tp57577_TGAC_v2_gene35124 Tp57577_TGAC_v2_gene35157 Tp57577_TGAC_v2_gene35169 Tp57577_TGAC_v2_gene35170 Tp57577_TGAC_v2_gene35178 Tp57577_TGAC_v2_gene35191 Tp57577_TGAC_v2_gene35204 Tp57577_TGAC_v2_gene35213 Tp57577_TGAC_v2_gene35252 Tp57577_TGAC_v2_gene35301 Tp57577_TGAC_v2_gene35312 Tp57577_TGAC_v2_gene35314 Tp57577_TGAC_v2_gene35333 Tp57577_TGAC_v2_gene3534
Tp57577_TGAC_v2_gene35342 Tp57577_TGAC_v2_gene35346 Tp57577_TGAC_v2_gene35408 Tp57577_TGAC_v2_gene3542 Tp57577_TGAC_v2_gene35434 Tp57577_TGAC_v2_gene35457 Tp57577_TGAC_v2_gene35471 Tp57577_TGAC_v2_gene35496 Tp57577_TGAC_v2_gene35505 Tp57577_TGAC_v2_gene35509 Tp57577_TGAC_v2_gene35526 Tp57577_TGAC_v2_gene35610 Tp57577_TGAC_v2_gene35658 Tp57577_TGAC_v2_gene35665 Tp57577_TGAC_v2_gene35673 Tp57577_TGAC_v2_gene35709 Tp57577_TGAC_v2_gene35714 Tp57577_TGAC_v2_gene35753 Tp57577_TGAC_v2_gene35770 Tp57577_TGAC_v2_gene35779 Tp57577_TGAC_v2_gene35800 Tp57577_TGAC_v2_gene35805 Tp57577_TGAC_v2_gene35807 Tp57577_TGAC_v2_gene35810 Tp57577_TGAC_v2_gene35850
Tp57577_TGAC_v2_gene35861 Tp57577_TGAC_v2_gene35879 Tp57577_TGAC_v2_gene3588 Tp57577_TGAC_v2_gene35899 Tp57577_TGAC_v2_gene35929 Tp57577_TGAC_v2_gene35950 Tp57577_TGAC_v2_gene35956 Tp57577_TGAC_v2_gene35960 Tp57577_TGAC_v2_gene36013 Tp57577_TGAC_v2_gene36034 Tp57577_TGAC_v2_gene36038 Tp57577_TGAC_v2_gene36043 Tp57577_TGAC_v2_gene36076 Tp57577_TGAC_v2_gene36084 Tp57577_TGAC_v2_gene36092 Tp57577_TGAC_v2_gene36098 Tp57577_TGAC_v2_gene36112 Tp57577_TGAC_v2_gene36127 Tp57577_TGAC_v2_gene36132 Tp57577_TGAC_v2_gene36166 Tp57577_TGAC_v2_gene36167 Tp57577_TGAC_v2_gene36178 Tp57577_TGAC_v2_gene36187 Tp57577_TGAC_v2_gene36190 Tp57577_TGAC_v2_gene36208
Tp57577_TGAC_v2_gene36213 Tp57577_TGAC_v2_gene3624 Tp57577_TGAC_v2_gene36248 Tp57577_TGAC_v2_gene36256 Tp57577_TGAC_v2_gene36262 Tp57577_TGAC_v2_gene36279 Tp57577_TGAC_v2_gene36322 Tp57577_TGAC_v2_gene36324 Tp57577_TGAC_v2_gene36331 Tp57577_TGAC_v2_gene36336 Tp57577_TGAC_v2_gene36351 Tp57577_TGAC_v2_gene36410 Tp57577_TGAC_v2_gene36411 Tp57577_TGAC_v2_gene36459 Tp57577_TGAC_v2_gene36468 Tp57577_TGAC_v2_gene36469 Tp57577_TGAC_v2_gene36475 Tp57577_TGAC_v2_gene36477 Tp57577_TGAC_v2_gene36480 Tp57577_TGAC_v2_gene36517 Tp57577_TGAC_v2_gene36519 Tp57577_TGAC_v2_gene3654 Tp57577_TGAC_v2_gene36548 Tp57577_TGAC_v2_gene36556 Tp57577_TGAC_v2_gene3658
Tp57577_TGAC_v2_gene36588 Tp57577_TGAC_v2_gene36642 Tp57577_TGAC_v2_gene36675 Tp57577_TGAC_v2_gene36692 Tp57577_TGAC_v2_gene36697 Tp57577_TGAC_v2_gene36701 Tp57577_TGAC_v2_gene36733 Tp57577_TGAC_v2_gene36754 Tp57577_TGAC_v2_gene36756 Tp57577_TGAC_v2_gene36784 Tp57577_TGAC_v2_gene36801 Tp57577_TGAC_v2_gene36813 Tp57577_TGAC_v2_gene36845 Tp57577_TGAC_v2_gene36894 Tp57577_TGAC_v2_gene36966 Tp57577_TGAC_v2_gene36983 Tp57577_TGAC_v2_gene36995 Tp57577_TGAC_v2_gene37005 Tp57577_TGAC_v2_gene37053 Tp57577_TGAC_v2_gene37078 Tp57577_TGAC_v2_gene37083 Tp57577_TGAC_v2_gene37111 Tp57577_TGAC_v2_gene37147 Tp57577_TGAC_v2_gene37152 Tp57577_TGAC_v2_gene3716
Tp57577_TGAC_v2_gene37171 Tp57577_TGAC_v2_gene37205 Tp57577_TGAC_v2_gene37238 Tp57577_TGAC_v2_gene37242 Tp57577_TGAC_v2_gene37281 Tp57577_TGAC_v2_gene37302 Tp57577_TGAC_v2_gene37303 Tp57577_TGAC_v2_gene37342 Tp57577_TGAC_v2_gene37348 Tp57577_TGAC_v2_gene37357 Tp57577_TGAC_v2_gene37373 Tp57577_TGAC_v2_gene37400 Tp57577_TGAC_v2_gene37403 Tp57577_TGAC_v2_gene37405 Tp57577_TGAC_v2_gene37406 Tp57577_TGAC_v2_gene37418 Tp57577_TGAC_v2_gene37497 Tp57577_TGAC_v2_gene37511 Tp57577_TGAC_v2_gene37518 Tp57577_TGAC_v2_gene37523 Tp57577_TGAC_v2_gene37524 Tp57577_TGAC_v2_gene37558 Tp57577_TGAC_v2_gene3756 Tp57577_TGAC_v2_gene37568 Tp57577_TGAC_v2_gene37569
Tp57577_TGAC_v2_gene37579 Tp57577_TGAC_v2_gene37609 Tp57577_TGAC_v2_gene37653 Tp57577_TGAC_v2_gene37657 Tp57577_TGAC_v2_gene3766 Tp57577_TGAC_v2_gene3769 Tp57577_TGAC_v2_gene37706 Tp57577_TGAC_v2_gene37766 Tp57577_TGAC_v2_gene37780 Tp57577_TGAC_v2_gene37824 Tp57577_TGAC_v2_gene37851 Tp57577_TGAC_v2_gene37855 Tp57577_TGAC_v2_gene37865 Tp57577_TGAC_v2_gene37883 Tp57577_TGAC_v2_gene37890 Tp57577_TGAC_v2_gene379 Tp57577_TGAC_v2_gene37910 Tp57577_TGAC_v2_gene37956 Tp57577_TGAC_v2_gene37990 Tp57577_TGAC_v2_gene38041 Tp57577_TGAC_v2_gene38044 Tp57577_TGAC_v2_gene38063 Tp57577_TGAC_v2_gene38074 Tp57577_TGAC_v2_gene38091 Tp57577_TGAC_v2_gene38102
Tp57577_TGAC_v2_gene3812 Tp57577_TGAC_v2_gene38173 Tp57577_TGAC_v2_gene38185 Tp57577_TGAC_v2_gene38204 Tp57577_TGAC_v2_gene38256 Tp57577_TGAC_v2_gene38270 Tp57577_TGAC_v2_gene38283 Tp57577_TGAC_v2_gene38299 Tp57577_TGAC_v2_gene38308 Tp57577_TGAC_v2_gene38365 Tp57577_TGAC_v2_gene38373 Tp57577_TGAC_v2_gene38374 Tp57577_TGAC_v2_gene38376 Tp57577_TGAC_v2_gene38381 Tp57577_TGAC_v2_gene38405 Tp57577_TGAC_v2_gene38494 Tp57577_TGAC_v2_gene38503 Tp57577_TGAC_v2_gene38551 Tp57577_TGAC_v2_gene38565 Tp57577_TGAC_v2_gene38578 Tp57577_TGAC_v2_gene38589 Tp57577_TGAC_v2_gene38603 Tp57577_TGAC_v2_gene38626 Tp57577_TGAC_v2_gene38655 Tp57577_TGAC_v2_gene38687
Tp57577_TGAC_v2_gene38742 Tp57577_TGAC_v2_gene38745 Tp57577_TGAC_v2_gene38763 Tp57577_TGAC_v2_gene38764 Tp57577_TGAC_v2_gene38765 Tp57577_TGAC_v2_gene3877 Tp57577_TGAC_v2_gene38771 Tp57577_TGAC_v2_gene38782 Tp57577_TGAC_v2_gene38788 Tp57577_TGAC_v2_gene38862 Tp57577_TGAC_v2_gene38871 Tp57577_TGAC_v2_gene38873 Tp57577_TGAC_v2_gene38912 Tp57577_TGAC_v2_gene38932 Tp57577_TGAC_v2_gene3896 Tp57577_TGAC_v2_gene38960 Tp57577_TGAC_v2_gene38977 Tp57577_TGAC_v2_gene38998 Tp57577_TGAC_v2_gene39002 Tp57577_TGAC_v2_gene39014 Tp57577_TGAC_v2_gene39029 Tp57577_TGAC_v2_gene39035 Tp57577_TGAC_v2_gene39057 Tp57577_TGAC_v2_gene39091 Tp57577_TGAC_v2_gene39129
Tp57577_TGAC_v2_gene39139 Tp57577_TGAC_v2_gene39148 Tp57577_TGAC_v2_gene39150 Tp57577_TGAC_v2_gene39173 Tp57577_TGAC_v2_gene39208 Tp57577_TGAC_v2_gene3922 Tp57577_TGAC_v2_gene39220 Tp57577_TGAC_v2_gene39327 Tp57577_TGAC_v2_gene39340 Tp57577_TGAC_v2_gene39354 Tp57577_TGAC_v2_gene39366 Tp57577_TGAC_v2_gene39416 Tp57577_TGAC_v2_gene39417 Tp57577_TGAC_v2_gene39424 Tp57577_TGAC_v2_gene39447 Tp57577_TGAC_v2_gene39449 Tp57577_TGAC_v2_gene39461 Tp57577_TGAC_v2_gene39464 Tp57577_TGAC_v2_gene39473 Tp57577_TGAC_v2_gene39485 Tp57577_TGAC_v2_gene39486 Tp57577_TGAC_v2_gene39487 Tp57577_TGAC_v2_gene3949 Tp57577_TGAC_v2_gene39498 Tp57577_TGAC_v2_gene39503
Tp57577_TGAC_v2_gene39518 Tp57577_TGAC_v2_gene39547 Tp57577_TGAC_v2_gene39575 Tp57577_TGAC_v2_gene39590 Tp57577_TGAC_v2_gene39616 Tp57577_TGAC_v2_gene39636 Tp57577_TGAC_v2_gene39646 Tp57577_TGAC_v2_gene39665 Tp57577_TGAC_v2_gene39672 Tp57577_TGAC_v2_gene39675 Tp57577_TGAC_v2_gene39685 Tp57577_TGAC_v2_gene39692 Tp57577_TGAC_v2_gene39696 Tp57577_TGAC_v2_gene39708 Tp57577_TGAC_v2_gene3972 Tp57577_TGAC_v2_gene39720 Tp57577_TGAC_v2_gene39730 Tp57577_TGAC_v2_gene39745 Tp57577_TGAC_v2_gene39758 Tp57577_TGAC_v2_gene39771 Tp57577_TGAC_v2_gene39797 Tp57577_TGAC_v2_gene39805 Tp57577_TGAC_v2_gene39823 Tp57577_TGAC_v2_gene39836 Tp57577_TGAC_v2_gene39844
Tp57577_TGAC_v2_gene39861 Tp57577_TGAC_v2_gene39915 Tp57577_TGAC_v2_gene39918 Tp57577_TGAC_v2_gene39923 Tp57577_TGAC_v2_gene39925 Tp57577_TGAC_v2_gene3993 Tp57577_TGAC_v2_gene39931 Tp57577_TGAC_v2_gene39961 Tp57577_TGAC_v2_gene39968 Tp57577_TGAC_v2_gene39970 Tp57577_TGAC_v2_gene39983 Tp57577_TGAC_v2_gene40011 Tp57577_TGAC_v2_gene40032 Tp57577_TGAC_v2_gene40033 Tp57577_TGAC_v2_gene40044 Tp57577_TGAC_v2_gene40046 Tp57577_TGAC_v2_gene40068 Tp57577_TGAC_v2_gene40083 Tp57577_TGAC_v2_gene40091 Tp57577_TGAC_v2_gene40104 Tp57577_TGAC_v2_gene40114 Tp57577_TGAC_v2_gene40124 Tp57577_TGAC_v2_gene40127 Tp57577_TGAC_v2_gene40129 Tp57577_TGAC_v2_gene40135
Tp57577_TGAC_v2_gene4014 Tp57577_TGAC_v2_gene40149 Tp57577_TGAC_v2_gene4015 Tp57577_TGAC_v2_gene40160 Tp57577_TGAC_v2_gene40167 Tp57577_TGAC_v2_gene40186 Tp57577_TGAC_v2_gene40187 Tp57577_TGAC_v2_gene40199 Tp57577_TGAC_v2_gene40211 Tp57577_TGAC_v2_gene40214 Tp57577_TGAC_v2_gene40229 Tp57577_TGAC_v2_gene40241 Tp57577_TGAC_v2_gene40246 Tp57577_TGAC_v2_gene40257 Tp57577_TGAC_v2_gene40260 Tp57577_TGAC_v2_gene40280 Tp57577_TGAC_v2_gene40282 Tp57577_TGAC_v2_gene4030 Tp57577_TGAC_v2_gene40309 Tp57577_TGAC_v2_gene40322 Tp57577_TGAC_v2_gene40330 Tp57577_TGAC_v2_gene40342 Tp57577_TGAC_v2_gene40353 Tp57577_TGAC_v2_gene40365 Tp57577_TGAC_v2_gene4037
Tp57577_TGAC_v2_gene40372 Tp57577_TGAC_v2_gene40380 Tp57577_TGAC_v2_gene40398 Tp57577_TGAC_v2_gene40409 Tp57577_TGAC_v2_gene4041 Tp57577_TGAC_v2_gene40435 Tp57577_TGAC_v2_gene40440 Tp57577_TGAC_v2_gene40445 Tp57577_TGAC_v2_gene40469 Tp57577_TGAC_v2_gene40470 Tp57577_TGAC_v2_gene40523 Tp57577_TGAC_v2_gene40531 Tp57577_TGAC_v2_gene40532 Tp57577_TGAC_v2_gene40542 Tp57577_TGAC_v2_gene40552 Tp57577_TGAC_v2_gene40559 Tp57577_TGAC_v2_gene40564 Tp57577_TGAC_v2_gene40589 Tp57577_TGAC_v2_gene40591 Tp57577_TGAC_v2_gene40608 Tp57577_TGAC_v2_gene40619 Tp57577_TGAC_v2_gene4063 Tp57577_TGAC_v2_gene40630 Tp57577_TGAC_v2_gene40656 Tp57577_TGAC_v2_gene40666
Tp57577_TGAC_v2_gene40667 Tp57577_TGAC_v2_gene40668 Tp57577_TGAC_v2_gene40672 Tp57577_TGAC_v2_gene40687 Tp57577_TGAC_v2_gene40688 Tp57577_TGAC_v2_gene40715 Tp57577_TGAC_v2_gene40716 Tp57577_TGAC_v2_gene4072 Tp57577_TGAC_v2_gene40732 Tp57577_TGAC_v2_gene40734 Tp57577_TGAC_v2_gene40735 Tp57577_TGAC_v2_gene40748 Tp57577_TGAC_v2_gene40802 Tp57577_TGAC_v2_gene40804 Tp57577_TGAC_v2_gene40818 Tp57577_TGAC_v2_gene40825 Tp57577_TGAC_v2_gene40850 Tp57577_TGAC_v2_gene40851 Tp57577_TGAC_v2_gene40855 Tp57577_TGAC_v2_gene412 Tp57577_TGAC_v2_gene4128 Tp57577_TGAC_v2_gene4218 Tp57577_TGAC_v2_gene4334 Tp57577_TGAC_v2_gene4369 Tp57577_TGAC_v2_gene437
Tp57577_TGAC_v2_gene4387 Tp57577_TGAC_v2_gene4410 Tp57577_TGAC_v2_gene4412 Tp57577_TGAC_v2_gene4448 Tp57577_TGAC_v2_gene4514 Tp57577_TGAC_v2_gene4546 Tp57577_TGAC_v2_gene4548 Tp57577_TGAC_v2_gene4558 Tp57577_TGAC_v2_gene4608 Tp57577_TGAC_v2_gene4649 Tp57577_TGAC_v2_gene4670 Tp57577_TGAC_v2_gene4726 Tp57577_TGAC_v2_gene4742 Tp57577_TGAC_v2_gene4752 Tp57577_TGAC_v2_gene4775 Tp57577_TGAC_v2_gene478 Tp57577_TGAC_v2_gene479 Tp57577_TGAC_v2_gene48 Tp57577_TGAC_v2_gene4830 Tp57577_TGAC_v2_gene485 Tp57577_TGAC_v2_gene4913 Tp57577_TGAC_v2_gene4941 Tp57577_TGAC_v2_gene4977 Tp57577_TGAC_v2_gene5000 Tp57577_TGAC_v2_gene5004
Tp57577_TGAC_v2_gene507 Tp57577_TGAC_v2_gene5122 Tp57577_TGAC_v2_gene5123 Tp57577_TGAC_v2_gene5129 Tp57577_TGAC_v2_gene5141 Tp57577_TGAC_v2_gene5166 Tp57577_TGAC_v2_gene5175 Tp57577_TGAC_v2_gene519 Tp57577_TGAC_v2_gene5191 Tp57577_TGAC_v2_gene5208 Tp57577_TGAC_v2_gene5252 Tp57577_TGAC_v2_gene5273 Tp57577_TGAC_v2_gene5304 Tp57577_TGAC_v2_gene5367 Tp57577_TGAC_v2_gene5382 Tp57577_TGAC_v2_gene5384 Tp57577_TGAC_v2_gene54 Tp57577_TGAC_v2_gene5405 Tp57577_TGAC_v2_gene541 Tp57577_TGAC_v2_gene5412 Tp57577_TGAC_v2_gene5450 Tp57577_TGAC_v2_gene5462 Tp57577_TGAC_v2_gene5530 Tp57577_TGAC_v2_gene5541 Tp57577_TGAC_v2_gene555
Tp57577_TGAC_v2_gene5556 Tp57577_TGAC_v2_gene5583 Tp57577_TGAC_v2_gene5594 Tp57577_TGAC_v2_gene5598 Tp57577_TGAC_v2_gene5611 Tp57577_TGAC_v2_gene5613 Tp57577_TGAC_v2_gene5650 Tp57577_TGAC_v2_gene5656 Tp57577_TGAC_v2_gene5665 Tp57577_TGAC_v2_gene5686 Tp57577_TGAC_v2_gene5742 Tp57577_TGAC_v2_gene5807 Tp57577_TGAC_v2_gene5825 Tp57577_TGAC_v2_gene5894 Tp57577_TGAC_v2_gene591 Tp57577_TGAC_v2_gene5942 Tp57577_TGAC_v2_gene5950 Tp57577_TGAC_v2_gene5983 Tp57577_TGAC_v2_gene6029 Tp57577_TGAC_v2_gene603 Tp57577_TGAC_v2_gene6050 Tp57577_TGAC_v2_gene6058 Tp57577_TGAC_v2_gene609 Tp57577_TGAC_v2_gene6094 Tp57577_TGAC_v2_gene6144
Tp57577_TGAC_v2_gene6169 Tp57577_TGAC_v2_gene6176 Tp57577_TGAC_v2_gene62 Tp57577_TGAC_v2_gene6204 Tp57577_TGAC_v2_gene6213 Tp57577_TGAC_v2_gene6242 Tp57577_TGAC_v2_gene6319 Tp57577_TGAC_v2_gene6323 Tp57577_TGAC_v2_gene6368 Tp57577_TGAC_v2_gene6422 Tp57577_TGAC_v2_gene6426 Tp57577_TGAC_v2_gene6460 Tp57577_TGAC_v2_gene6470 Tp57577_TGAC_v2_gene6473 Tp57577_TGAC_v2_gene6500 Tp57577_TGAC_v2_gene6561 Tp57577_TGAC_v2_gene6579 Tp57577_TGAC_v2_gene6581 Tp57577_TGAC_v2_gene6603 Tp57577_TGAC_v2_gene662 Tp57577_TGAC_v2_gene664 Tp57577_TGAC_v2_gene6698 Tp57577_TGAC_v2_gene67 Tp57577_TGAC_v2_gene6711 Tp57577_TGAC_v2_gene6733
Tp57577_TGAC_v2_gene6746 Tp57577_TGAC_v2_gene6759 Tp57577_TGAC_v2_gene6778 Tp57577_TGAC_v2_gene6779 Tp57577_TGAC_v2_gene679 Tp57577_TGAC_v2_gene6799 Tp57577_TGAC_v2_gene68 Tp57577_TGAC_v2_gene6821 Tp57577_TGAC_v2_gene6824 Tp57577_TGAC_v2_gene6871 Tp57577_TGAC_v2_gene6884 Tp57577_TGAC_v2_gene6889 Tp57577_TGAC_v2_gene690 Tp57577_TGAC_v2_gene6930 Tp57577_TGAC_v2_gene6939 Tp57577_TGAC_v2_gene6957 Tp57577_TGAC_v2_gene697 Tp57577_TGAC_v2_gene6992 Tp57577_TGAC_v2_gene7011 Tp57577_TGAC_v2_gene7014 Tp57577_TGAC_v2_gene7077 Tp57577_TGAC_v2_gene7079 Tp57577_TGAC_v2_gene7083 Tp57577_TGAC_v2_gene710 Tp57577_TGAC_v2_gene7104
Tp57577_TGAC_v2_gene711 Tp57577_TGAC_v2_gene7123 Tp57577_TGAC_v2_gene713 Tp57577_TGAC_v2_gene7131 Tp57577_TGAC_v2_gene7153 Tp57577_TGAC_v2_gene7155 Tp57577_TGAC_v2_gene716 Tp57577_TGAC_v2_gene7167 Tp57577_TGAC_v2_gene7211 Tp57577_TGAC_v2_gene7215 Tp57577_TGAC_v2_gene7226 Tp57577_TGAC_v2_gene7239 Tp57577_TGAC_v2_gene7248 Tp57577_TGAC_v2_gene7277 Tp57577_TGAC_v2_gene73 Tp57577_TGAC_v2_gene7311 Tp57577_TGAC_v2_gene7324 Tp57577_TGAC_v2_gene7344 Tp57577_TGAC_v2_gene735 Tp57577_TGAC_v2_gene7352 Tp57577_TGAC_v2_gene736 Tp57577_TGAC_v2_gene7367 Tp57577_TGAC_v2_gene7372 Tp57577_TGAC_v2_gene7394 Tp57577_TGAC_v2_gene7398
Tp57577_TGAC_v2_gene7415 Tp57577_TGAC_v2_gene7432 Tp57577_TGAC_v2_gene7433 Tp57577_TGAC_v2_gene7447 Tp57577_TGAC_v2_gene7492 Tp57577_TGAC_v2_gene7505 Tp57577_TGAC_v2_gene7508 Tp57577_TGAC_v2_gene7521 Tp57577_TGAC_v2_gene7526 Tp57577_TGAC_v2_gene7533 Tp57577_TGAC_v2_gene7536 Tp57577_TGAC_v2_gene7547 Tp57577_TGAC_v2_gene7578 Tp57577_TGAC_v2_gene758 Tp57577_TGAC_v2_gene7585 Tp57577_TGAC_v2_gene7590 Tp57577_TGAC_v2_gene762 Tp57577_TGAC_v2_gene764 Tp57577_TGAC_v2_gene7668 Tp57577_TGAC_v2_gene7670 Tp57577_TGAC_v2_gene7674 Tp57577_TGAC_v2_gene7677 Tp57577_TGAC_v2_gene7690 Tp57577_TGAC_v2_gene7756 Tp57577_TGAC_v2_gene7789
Tp57577_TGAC_v2_gene7798 Tp57577_TGAC_v2_gene7812 Tp57577_TGAC_v2_gene7834 Tp57577_TGAC_v2_gene7850 Tp57577_TGAC_v2_gene7854 Tp57577_TGAC_v2_gene7866 Tp57577_TGAC_v2_gene7870 Tp57577_TGAC_v2_gene7875 Tp57577_TGAC_v2_gene7883 Tp57577_TGAC_v2_gene7935 Tp57577_TGAC_v2_gene7972 Tp57577_TGAC_v2_gene7983 Tp57577_TGAC_v2_gene7992 Tp57577_TGAC_v2_gene8070 Tp57577_TGAC_v2_gene8103 Tp57577_TGAC_v2_gene8155 Tp57577_TGAC_v2_gene8165 Tp57577_TGAC_v2_gene8177 Tp57577_TGAC_v2_gene8182 Tp57577_TGAC_v2_gene8221 Tp57577_TGAC_v2_gene8224 Tp57577_TGAC_v2_gene825 Tp57577_TGAC_v2_gene8250 Tp57577_TGAC_v2_gene8256 Tp57577_TGAC_v2_gene8292
Tp57577_TGAC_v2_gene8296 Tp57577_TGAC_v2_gene8389 Tp57577_TGAC_v2_gene8390 Tp57577_TGAC_v2_gene84 Tp57577_TGAC_v2_gene8401 Tp57577_TGAC_v2_gene8469 Tp57577_TGAC_v2_gene8485 Tp57577_TGAC_v2_gene849 Tp57577_TGAC_v2_gene855 Tp57577_TGAC_v2_gene8554 Tp57577_TGAC_v2_gene8624 Tp57577_TGAC_v2_gene865 Tp57577_TGAC_v2_gene867 Tp57577_TGAC_v2_gene8679 Tp57577_TGAC_v2_gene868 Tp57577_TGAC_v2_gene870 Tp57577_TGAC_v2_gene8701 Tp57577_TGAC_v2_gene8729 Tp57577_TGAC_v2_gene8771 Tp57577_TGAC_v2_gene8787 Tp57577_TGAC_v2_gene8801 Tp57577_TGAC_v2_gene881 Tp57577_TGAC_v2_gene8853 Tp57577_TGAC_v2_gene886 Tp57577_TGAC_v2_gene8876
Tp57577_TGAC_v2_gene8900 Tp57577_TGAC_v2_gene8939 Tp57577_TGAC_v2_gene8965 Tp57577_TGAC_v2_gene8988 Tp57577_TGAC_v2_gene9001 Tp57577_TGAC_v2_gene9010 Tp57577_TGAC_v2_gene9026 Tp57577_TGAC_v2_gene9043 Tp57577_TGAC_v2_gene9053 Tp57577_TGAC_v2_gene9084 Tp57577_TGAC_v2_gene9096 Tp57577_TGAC_v2_gene9128 Tp57577_TGAC_v2_gene9129 Tp57577_TGAC_v2_gene9142 Tp57577_TGAC_v2_gene9154 Tp57577_TGAC_v2_gene9168 Tp57577_TGAC_v2_gene917 Tp57577_TGAC_v2_gene9182 Tp57577_TGAC_v2_gene9214 Tp57577_TGAC_v2_gene9216 Tp57577_TGAC_v2_gene9239 Tp57577_TGAC_v2_gene924 Tp57577_TGAC_v2_gene9253 Tp57577_TGAC_v2_gene9293 Tp57577_TGAC_v2_gene9295
Tp57577_TGAC_v2_gene9317 Tp57577_TGAC_v2_gene934 Tp57577_TGAC_v2_gene9340 Tp57577_TGAC_v2_gene9343 Tp57577_TGAC_v2_gene9351 Tp57577_TGAC_v2_gene9353 Tp57577_TGAC_v2_gene9359 Tp57577_TGAC_v2_gene9371 Tp57577_TGAC_v2_gene9410 Tp57577_TGAC_v2_gene9427 Tp57577_TGAC_v2_gene9463 Tp57577_TGAC_v2_gene9477 Tp57577_TGAC_v2_gene9494 Tp57577_TGAC_v2_gene9511 Tp57577_TGAC_v2_gene9513 Tp57577_TGAC_v2_gene9531 Tp57577_TGAC_v2_gene9546 Tp57577_TGAC_v2_gene9554 Tp57577_TGAC_v2_gene9588 Tp57577_TGAC_v2_gene9621 Tp57577_TGAC_v2_gene9662 Tp57577_TGAC_v2_gene9669 Tp57577_TGAC_v2_gene9671 Tp57577_TGAC_v2_gene9679 Tp57577_TGAC_v2_gene9683
Tp57577_TGAC_v2_gene9691 Tp57577_TGAC_v2_gene9699 Tp57577_TGAC_v2_gene9703 Tp57577_TGAC_v2_gene9731 Tp57577_TGAC_v2_gene974 Tp57577_TGAC_v2_gene9764 Tp57577_TGAC_v2_gene9774 Tp57577_TGAC_v2_gene9794 Tp57577_TGAC_v2_gene9798 Tp57577_TGAC_v2_gene9826 Tp57577_TGAC_v2_gene9831 Tp57577_TGAC_v2_gene9868 Tp57577_TGAC_v2_gene9990
